Organism: Xenopus tropicalis

Inferred computationally, by protein orthology, from the curated human pathway; names of forms and residue numbers follow that pathway's proteins.

Steps, following the curated links (steps without a link are placed after those that make their inputs):

(1) CFTR binds components of the ERAD machinery for ubiquitination and degradation
cftr + ERAD complex => misfolded CFTR:ERAD complex
Takes place in: endoplasmic reticulum membrane
Where:
  ERAD complex = complex of RNF5,RNF185, SEL1L, ERLIN1:ERLIN2, DERL oligomer, VCP hexamer, OS9/ERLEC1
  RNF5,RNF185 = any of RNF185, RNF5
  ERLIN1:ERLIN2 = complex of Ghost homologue of ERLIN2, ERLIN1
  DERL oligomer = complex of 3 DERLs
  DERLs = any of DERL1, DERL2
  VCP hexamer = complex of 6 VCP
  OS9/ERLEC1 = any of ERLEC1, OS9
  misfolded CFTR:ERAD complex = complex of cftr, ERAD complex
Evidence (PubMed): 7523390, 11812794, 19002207, 16901789, 7553864, 7529176, 1998343, 24019521, 7553863

(2) RNF5 and RNF185 ubiquitinate misfolded CFTR
ubiquitin [cytosol] + misfolded CFTR:ERAD complex [endoplasmic reticulum membrane] => Ub-misfolded nascent CFTR:ERAD complex [endoplasmic reticulum membrane]
Enzyme or catalyst: misfolded CFTR:ERAD complex [endoplasmic reticulum membrane], ubiquitin protein ligase activity (active unit: RNF5,RNF185) (EC 2.3.2.-)
Where:
  ubiquitin = any of rps27a(1-76), ubc, uba52
  Ub-misfolded nascent CFTR:ERAD complex = complex of Ub-misfolded nascent CFTR, ERAD complex
  Ub-misfolded nascent CFTR = complex of cftr, ubiquitin
Evidence (PubMed): 16901789, 24019521
Followed by: step 3

(3) VCP-catalyzed ATP hydrolysis promotes the translocation of misfolded CFTR into the cytosol
6 H2O [cytosol] + Ub-misfolded nascent CFTR:ERAD complex [endoplasmic reticulum membrane] + 6 ATP [cytosol] => 6 ADP [cytosol] + Ub-misfolded nascent CFTR [cytosol] + 6 Pi [cytosol] + ERAD complex [endoplasmic reticulum membrane]
Evidence (PubMed): 24685677, 19002207
Followed by: step 4

(4) misfolded CFTR is degraded by the 26S proteasome
Ub-misfolded nascent CFTR => ubiquitin
Takes place in: cytosol
Enzyme or catalyst: 26S proteasome, endopeptidase activity
Where:
  26S proteasome = complex of 20S core particle, 19S regulatory particle
  20S core particle = complex of 2 20S CP inner ring, 2 20S CP outer ring
  20S CP inner ring = complex of PSMB2, Ghost homologue of PSMB3, Ghost homologue of PSMB5, PSMB1, Ghost homologue of PSMB6, Ghost homologue of PSMB7, Ghost homologue of PSMB4
  20S CP outer ring = complex of PSMA3, PSMA1, PSMA6, PSMA7, PSMA2, PSMA4, PSMA5
  19S regulatory particle = complex of 19S RP base, 19S RP lid
  19S RP base = complex of PSMD1, Ghost homologue of ADRM1, PSMC2:PSMC1:PSMD2, PSMC3:PSMC6, PSMC4:PSMC5
  PSMC2:PSMC1:PSMD2 = complex of PSMD2, PSMC2:PSMC1
  PSMC2:PSMC1 = complex of PSMC1, PSMC2
  PSMC3:PSMC6 = complex of PSMC3, PSMC6
  PSMC4:PSMC5 = complex of PSMC4, PSMC5
  19S RP lid = complex of 19S RP lid particle 2, PSMD8
  19S RP lid particle 2 = complex of 19S RP Lid Module 1, 19S RP lid particle 3
  19S RP Lid Module 1 = complex of PSMD11, PSMD7:PSMD12:PSMD13:PSMD14
  PSMD7:PSMD12:PSMD13:PSMD14 = complex of PSMD13, PSMD7, PSMD14, PSMD12
  19S RP lid particle 3 = complex of PSMD6, PSMD3, Ghost homologue of SEM1
Evidence (PubMed): 24019521

(5) CFTR transits to the plasma membrane
cftr [endoplasmic reticulum membrane] => CFTR [plasma membrane]
Evidence (PubMed): 24685677
Followed by: step 6, step 7

(6) CFTR transports Cl- from cytosol to extracellular region
H2O [cytosol] + ATP [cytosol] + Cl- [cytosol] => Cl- [extracellular region] + ADP [cytosol] + Pi [cytosol]
Enzyme or catalyst: CFTR [plasma membrane], chloride transmembrane transporter activity
Evidence (PubMed): 2475911, 22178883

(7) HCO3- transport through ion channel
HCO3- [cytosol] + H2O [cytosol] + ATP [cytosol] => ADP [cytosol] + Pi [cytosol] + HCO3- [extracellular region]
Enzyme or catalyst: CFTR [plasma membrane], chloride channel regulator activity
Where:
  HCO3- = hydrogencarbonate
Evidence (PubMed): 1377674, 11562789, 12403779

(8) ABCF1 binds EIF2
ABCF1 + EIF2S1:EIF2S2:EIF2S3 => ABCF1:EIF2S1:EIF2S2:EIF2S3
Takes place in: cytosol
Where:
  EIF2S1:EIF2S2:EIF2S3 = complex of EIF2S3, EIF2S2, EIF2S1
  ABCF1:EIF2S1:EIF2S2:EIF2S3 = complex of ABCF1, EIF2S1:EIF2S2:EIF2S3
Evidence (PubMed): 17894550, 19570978

(9) KCNJ11:ABCC9 transports K+ from extracellular region to cytosol
K+ [extracellular region] => K+ [cytosol]
Enzyme or catalyst: KCNJ11:ABCC9 [plasma membrane], inward rectifier potassium channel activity
Activated by: KCNJ11:ABCC9:nicorandil [plasma membrane]
Where:
  KCNJ11:ABCC9 = complex of Ghost homologue of ABCC9, kcnj21
  KCNJ11:ABCC9:nicorandil = complex of KCNJ11:ABCC9, nicorandil
  nicorandil = nicorandil [Guide to Pharmacology:2411]
Evidence (PubMed): 9831708, 17855752

(10) The ABCC family mediates organic anion transport
H2O [cytosol] + ATP [cytosol] + organic anion [cytosol] => ADP [cytosol] + Pi [cytosol] + organic anion [extracellular region]
Enzyme or catalyst: ABCCs [plasma membrane], ATPase-coupled transmembrane transporter activity (EC 7.2.2)
Where:
  ABCCs = any of ABCC1, ABCC2, ABCC3, ABCC4, ABCC5, CFTR, ABCC10
Evidence (PubMed): 16816140

(11) ABCA4 mediates atRAL transport
H2O [cytosol] + ATP [cytosol] + atRAL [photoreceptor disc membrane] => ADP [cytosol] + atRAL [cytosol] + Pi [cytosol]
Enzyme or catalyst: ABCA4 [photoreceptor disc membrane], retinol transmembrane transporter activity
Where:
  atRAL = all-trans-retinal
Evidence (PubMed): 9490294, 11123914, 10075733

Members (sub-pathways included) (60): A0A803J9X5, abca3, abca4, abca5, abcb7, abcc1, abcc10, abcc2, abcc3, abcc4, abcc5, abcd1, abcd2, abcd3, abcf1, abcg1, abcg4, cftr, derl1, derl2, eif2s1, eif2s2, eif2s3, erlec1, erlin1, os9, pex19, pex3, psma1, psma2, psma3, psma4, psma5, psma6, psma7, psmb1, psmb2, psmc1, psmc2, psmc3, psmc4, psmc5, psmc6, psmd1, psmd11, psmd12, psmd13, psmd14, psmd2, psmd3, psmd6, psmd7, psmd8, rnf185, rnf5, rps27a, sel1l, uba52, ubc, vcp

Name of the pathway: ABC-family protein mediated transport
Reactome R-XTR-382556; GO: transmembrane transport (GO:0055085)

Part of: Transport of small molecules
Sub-pathways:
- Mitochondrial ABC transporters
- ABC transporters in lipid homeostasis

Evidence (PubMed): 11435397, 15209530, 12045106, 19234479